# Cell wall organisation > pectin > rhamnogalacturonan I > modification and degradation

Organism: Pisum sativum
Source: MapMan bin assignment (PLAZA 5.0)

Cell wall organisation > pectin > rhamnogalacturonan I > modification and degradation > rhamnogalacturonan-I galactose oxidase (RUBY) (3):
Psat6g145920, Psat0s1559g0040, Psat6g004760

Cell wall organisation > pectin > rhamnogalacturonan I > modification and degradation > rhamnogalacturonan-I O-acetyltransferase (TBL) (2):
Psat3g064720, Psat1g182760

Cell wall organisation > pectin > rhamnogalacturonan I > modification and degradation > beta-galactosidase (BGAL) (16):
Psat0s471g0280, Psat1g141440, Psat2g153120, Psat2g156760, Psat4g015080, Psat4g096880, Psat5g002480, Psat5g086120, Psat5g277880, Psat5g292840, Psat5g293720, Psat6g008000, Psat7g074600, Psat7g176200, Psat7g224360, Psat7g224640

Cell wall organisation > pectin > rhamnogalacturonan I > modification and degradation > alpha-L-arabinofuranosidase activities (16):
- Psat0s3812g0040
- Psat0s7975g0040
- Psat1g159960
- Psat1g218240
- Psat2g074720
- Psat2g110680
- Psat2g110720
- Psat2g134000
- Psat3g021040
- Psat3g082480
- Psat3g084400
- Psat3g084440
- Psat3g084480
- Psat5g205320
- Psat6g091160
- Psat7g097400

Cell wall organisation > pectin > rhamnogalacturonan I > modification and degradation > glycosyltransferase (MUCI70) (2):
- Psat1g204760
- Psat5g244240

Identifier: 21.3.2.2
Parent bin: Cell wall organisation > pectin > rhamnogalacturonan I
Child terms with annotated genes: Cell wall organisation > pectin > rhamnogalacturonan I > modification and degradation > rhamnogalacturonan-I galactose oxidase (RUBY) (3); Cell wall organisation > pectin > rhamnogalacturonan I > modification and degradation > rhamnogalacturonan-I O-acetyltransferase (TBL) (2); Cell wall organisation > pectin > rhamnogalacturonan I > modification and degradation > beta-galactosidase (BGAL) (16); Cell wall organisation > pectin > rhamnogalacturonan I > modification and degradation > alpha-L-arabinofuranosidase activities (16); Cell wall organisation > pectin > rhamnogalacturonan I > modification and degradation > glycosyltransferase (MUCI70) (2)
